Organism: Paenibacillus wynnii. Proteins placed by automatic annotation (unreviewed entries).

Sub-pathway: protein N(6)-(lipoyl)lysine from octanoyl-[acyl-carrier-protein]
Step 1 of 2: lipoyl(octanoyl) transferase (EC 2.3.1.181). Genes: lipB (PWYN_25655, A0A098M5V1)
  octanoyl-[ACP] + L-lysyl-[protein] = N(6)-octanoyl-L-lysyl-[protein] + holo-[ACP] + H(+) [RHEA:17665]

Pathway: protein lipoylation via endogenous pathway (protein modification) in Paenibacillus wynnii.
